Pentose phosphate pathway in Cobetia crustatorum

Class: Carbohydrate degradation. Proteins placed by automatic annotation (unreviewed entries).

Sub-pathway: D-ribose 5-phosphate from D-ribulose 5-phosphate (non-oxidative stage)
Step 1 of 1: ribose-5-phosphate isomerase (EC 5.3.1.6). Genes: rpiA (FQP86_05455, A0A558HS57)
  aldehydo-D-ribose 5-phosphate = D-ribulose 5-phosphate [RHEA:14657]

Sub-pathway: D-glyceraldehyde 3-phosphate and beta-D-fructose 6-phosphate from D-ribose 5-phosphate and D-xylulose 5-phosphate (non-oxidative stage)
Step 2 of 3: transaldolase (EC 2.2.1.2). Genes: tal (FQP86_02790, A0A558HU62)
  D-sedoheptulose 7-phosphate + D-glyceraldehyde 3-phosphate = D-erythrose 4-phosphate + beta-D-fructose 6-phosphate [RHEA:17053]

Sub-pathway: D-ribulose 5-phosphate from D-glucose 6-phosphate (oxidative stage)
Step 1 of 3: glucose-6-phosphate dehydrogenase (NADP(+)) (EC 1.1.1.49); glucose-6-phosphate dehydrogenase [NAD(P)(+)] (EC 1.1.1.363). Genes: zwf (FQP86_02080, A0A558HXQ6)
  D-glucose 6-phosphate + NADP(+) = 6-phospho-D-glucono-1,5-lactone + NADPH + H(+) [RHEA:15841]
Step 2 of 3: 6-phosphogluconolactonase (EC 3.1.1.31). Genes: pgl (FQP86_02075, A0A558HXQ8)
  6-phospho-D-glucono-1,5-lactone + H2O = 6-phospho-D-gluconate + H(+) [RHEA:12556]

Not placed at a step:
Other members. Genes: gnd (FQP86_03875, A0A558HUK6)
